Pathway: RNA polymerase - Flagellimonas ulvae
KEGG pathway fue03020
Organism: Flagellimonas ulvae (Prokaryotes > Bacteria > Bacteroidota > Flagellimonas)
The steps and any description are KEGG's general ones. This genome's genes are matched to them by orthology.
Only part of this genome's gene assignments is listed here.
Class: Genetic Information Processing > Transcription

[Genes]
  rpoB (ACOKFD_18840): DNA-directed RNA polymerase subunit beta [K03043; EC 2.7.7.6]
  rpoC (ACOKFD_18845): DNA-directed RNA polymerase subunit beta' [K03046; EC 2.7.7.6]
